Pavir.8KG138700 targets (part 10 of 13)
Panicum virgatum, PlantRegMap

Genes with the motif in their promoter, continued:
Pavir.1KG007800, Pavir.5NG124100, Pavir.7KG309700, Pavir.6NG001600, Pavir.6KG267500, Pavir.2KG490000, Pavir.6KG298000, Pavir.1NG044600, Pavir.6KG121500, Pavir.4NG241000, Pavir.J347600, Pavir.6KG263300, Pavir.2NG217700, Pavir.5KG423600, Pavir.5KG464400, Pavir.5KG087800, Pavir.2KG417400, Pavir.9KG378300, Pavir.3KG258900, Pavir.9NG574900, Pavir.5KG064200, Pavir.5KG337100, Pavir.5KG337000, Pavir.9KG139500, Pavir.4NG300500,
Pavir.9NG834400, Pavir.5KG426800, Pavir.9KG370300, Pavir.9KG173400, Pavir.1KG399000, Pavir.3KG006000, Pavir.5NG354600, Pavir.5KG350700, Pavir.J513300, Pavir.2KG091500, Pavir.1NG435400, Pavir.1NG208600, Pavir.J536500, Pavir.3KG355500, Pavir.3KG572600, Pavir.9NG121700, Pavir.2NG314000, Pavir.9KG193400, Pavir.1KG002800, Pavir.9NG753000, Pavir.5NG086300, Pavir.5KG612200, Pavir.5KG347400, Pavir.3NG281700, Pavir.5KG193900,
Pavir.J146800, Pavir.2NG490200, Pavir.2KG481300, Pavir.6NG094700, Pavir.2KG513800, Pavir.9NG518600, Pavir.1KG156600, Pavir.2KG575200, Pavir.2KG234600, Pavir.6NG088700, Pavir.2NG290800, Pavir.J552700, Pavir.8KG147700, Pavir.J413700, Pavir.6KG293600, Pavir.7NG246700, Pavir.9NG543100, Pavir.5NG549900, Pavir.9KG367100, Pavir.7KG368800, Pavir.9KG540100, Pavir.J712900, Pavir.8NG307800, Pavir.J122500, Pavir.4NG137600,
Pavir.6KG405800, Pavir.6KG161500, Pavir.9KG633900, Pavir.9KG344900, Pavir.J268100, Pavir.5KG175300, Pavir.8NG169400, Pavir.2NG103800, Pavir.2KG399600, Pavir.2NG421000, Pavir.7KG432900, Pavir.6KG013200, Pavir.8KG079100, Pavir.2NG367000, Pavir.3KG001700, Pavir.6NG277700, Pavir.4KG209700, Pavir.7NG335100, Pavir.6KG306800, Pavir.5NG375100, Pavir.3KG223600, Pavir.1NG185900, Pavir.8KG308700, Pavir.2KG559200, Pavir.9NG302000,
Pavir.2KG063400, Pavir.7KG310900, Pavir.3NG053000, Pavir.8KG185200, Pavir.9NG637800, Pavir.J638400, Pavir.8KG191600, Pavir.2KG560100, Pavir.9KG206600, Pavir.2KG482200, Pavir.2KG572400, Pavir.7NG252600, Pavir.5KG576300, Pavir.2NG394300, Pavir.4NG045400, Pavir.J454900, Pavir.9KG633300, Pavir.7NG393300, Pavir.2KG460600, Pavir.6KG020100, Pavir.1NG428800, Pavir.2KG457600, Pavir.2KG058700, Pavir.7KG326200, Pavir.3KG143500,
Pavir.1KG385100, Pavir.8NG007300, Pavir.7NG409800, Pavir.8NG339100, Pavir.1KG541000, Pavir.7NG375900, Pavir.6KG064300, Pavir.2KG023800, Pavir.2NG246900, Pavir.7KG110300, Pavir.J639500, Pavir.2KG279000, Pavir.5KG025800, Pavir.6NG341700, Pavir.8NG217500, Pavir.6NG349900, Pavir.5NG262500, Pavir.3KG298100, Pavir.5KG570700, Pavir.5KG071400, Pavir.3KG074100, Pavir.2KG042800, Pavir.1KG026900, Pavir.1NG386200, Pavir.9KG274000,
Pavir.4KG171600, Pavir.2NG368500, Pavir.3KG005700, Pavir.9NG466500, Pavir.5NG521600, Pavir.9KG178600, Pavir.2KG071100, Pavir.2NG051700, Pavir.J017900, Pavir.7NG102900, Pavir.2NG255600, Pavir.9NG773800, Pavir.3KG550300, Pavir.7KG341500, Pavir.6NG051200, Pavir.J415600, Pavir.1NG421500, Pavir.6NG159200, Pavir.5NG159500, Pavir.1NG238500, Pavir.9KG041600, Pavir.2NG323100, Pavir.1KG201300, Pavir.9NG443000, Pavir.8NG118300,
Pavir.7KG033600, Pavir.5KG031600, Pavir.6NG257800, Pavir.7KG193600, Pavir.6NG346600, Pavir.2KG348700, Pavir.5KG286300, Pavir.J378000, Pavir.5NG385400, Pavir.1NG133200, Pavir.7NG349500, Pavir.7NG156500, Pavir.3KG371500, Pavir.1KG081300, Pavir.6NG307700, Pavir.7NG118000, Pavir.1KG167100, Pavir.6NG014800, Pavir.7NG235900, Pavir.5KG486700, Pavir.J414200, Pavir.1NG352800, Pavir.3KG425000, Pavir.5NG175600, Pavir.5KG152300,
Pavir.4NG184900, Pavir.6NG355400, Pavir.J129600, Pavir.7KG011100, Pavir.7KG162400, Pavir.1KG451500, Pavir.9NG359200, Pavir.4KG327300, Pavir.5KG342500, Pavir.4KG405500, Pavir.9NG055900, Pavir.1NG446600, Pavir.2KG306400, Pavir.3KG458600, Pavir.J557300, Pavir.9NG067100, Pavir.8KG059200, Pavir.7KG410700, Pavir.9NG206000, Pavir.8NG273600, Pavir.2KG537400, Pavir.9NG677100, Pavir.5KG650100, Pavir.1KG019400, Pavir.9NG832500,
Pavir.5NG285600, Pavir.5KG250300, Pavir.5NG503900, Pavir.8NG006300, Pavir.9KG582800, Pavir.2NG339400, Pavir.2KG035300, Pavir.9KG159300, Pavir.J503200, Pavir.2NG619700, Pavir.6KG202200, Pavir.2NG504200, Pavir.4NG277300, Pavir.6NG030400, Pavir.2NG597500, Pavir.4KG357900, Pavir.3KG158900, Pavir.7KG296700, Pavir.J715400, Pavir.4NG155900, Pavir.3KG343400, Pavir.1NG496200, Pavir.4KG185500, Pavir.8KG155400, Pavir.3KG535400,
Pavir.5NG095400, Pavir.8KG050900, Pavir.4KG361900, Pavir.2NG161000, Pavir.4NG074400, Pavir.8NG250100, Pavir.2KG113300, Pavir.9KG099700, Pavir.J426600, Pavir.9NG134400, Pavir.6KG005900, Pavir.8NG127000, Pavir.2KG515300, Pavir.1NG517100, Pavir.5NG307700, Pavir.7NG054600, Pavir.3KG358600, Pavir.8NG326600, Pavir.6NG209000, Pavir.5KG058700, Pavir.9NG377800, Pavir.5NG259300, Pavir.9KG567900, Pavir.2NG584500, Pavir.8KG053300,
Pavir.9NG088800, Pavir.J147800, Pavir.4NG211000, Pavir.1NG298700, Pavir.9NG097100, Pavir.5NG093300, Pavir.2NG171200, Pavir.5KG389000, Pavir.7NG202800, Pavir.4NG328600, Pavir.2KG508000, Pavir.7KG334000, Pavir.3KG568000, Pavir.8KG364500, Pavir.8NG179000, Pavir.9KG121800, Pavir.9NG736800, Pavir.7NG410900, Pavir.5NG031600, Pavir.8NG088100, Pavir.8KG139700, Pavir.5KG093500, Pavir.6NG049400, Pavir.1NG033500, Pavir.8KG074500,
Pavir.3NG044500, Pavir.5KG413900, Pavir.1KG491600, Pavir.J719900, Pavir.3KG530900, Pavir.7NG374200, Pavir.3KG329700, Pavir.2NG013200, Pavir.5KG518900, Pavir.2NG590900, Pavir.8KG377500, Pavir.2KG487600, Pavir.9NG562100, Pavir.5NG610700, Pavir.9KG326800, Pavir.1NG533000, Pavir.8NG182100, Pavir.6KG121000, Pavir.3KG333600, Pavir.4KG248600, Pavir.2KG280800, Pavir.5KG143300, Pavir.9KG269400, Pavir.9NG220500, Pavir.2KG538100,
Pavir.6KG329000, Pavir.3KG128600, Pavir.8KG358300, Pavir.7NG227500, Pavir.5NG303400, Pavir.J700600, Pavir.7NG093700, Pavir.9KG602000, Pavir.2KG587800, Pavir.7NG157300, Pavir.2NG637500, Pavir.4NG305000, Pavir.J038500, Pavir.6KG247700, Pavir.9NG452000, Pavir.J288100, Pavir.8NG264700, Pavir.6KG212700, Pavir.9NG530100, Pavir.2KG572500, Pavir.1NG252400, Pavir.2KG169200, Pavir.6NG023900, Pavir.4NG274700, Pavir.2KG301600,
Pavir.6KG364400, Pavir.9NG154600, Pavir.3KG339900, Pavir.5NG184100, Pavir.1KG121100, Pavir.5KG471200, Pavir.2NG133400, Pavir.J542900, Pavir.4NG330300, Pavir.J608100, Pavir.5KG509700, Pavir.5NG142600, Pavir.5KG319400, Pavir.2NG564700, Pavir.J043800, Pavir.6KG074100, Pavir.4KG094300, Pavir.1NG396900, Pavir.5NG435200, Pavir.7NG140200, Pavir.9KG185300, Pavir.J519200, Pavir.6KG370100, Pavir.6NG053500, Pavir.6NG016100,
Pavir.2NG070500, Pavir.9KG349700, Pavir.5KG557700, Pavir.2KG098700, Pavir.J267600, Pavir.2NG413800, Pavir.9KG455100, Pavir.1KG157700, Pavir.6KG059100, Pavir.9KG202700, Pavir.3NG227900, Pavir.4NG218900, Pavir.9KG588800, Pavir.7KG416900, Pavir.2KG041300, Pavir.1KG411700, Pavir.4KG008100, Pavir.8NG112700, Pavir.7KG379800, Pavir.9KG367800, Pavir.9NG671100, Pavir.9KG635700, Pavir.9NG684700, Pavir.2KG346700, Pavir.9NG147000,
Pavir.9NG629300, Pavir.9NG561400, Pavir.1NG450800, Pavir.J719300, Pavir.4KG244600, Pavir.6KG052100, Pavir.8KG133500, Pavir.7KG238100, Pavir.4KG069700, Pavir.3KG278800, Pavir.7NG066100, Pavir.9NG607800, Pavir.9KG132000, Pavir.5KG606000, Pavir.3KG447900, Pavir.8NG109800, Pavir.8KG284500, Pavir.6KG232800, Pavir.7NG154800, Pavir.7NG061800, Pavir.2NG504500, Pavir.9KG577100, Pavir.6NG269500, Pavir.3KG545000, Pavir.8NG061700,
Pavir.4KG335500, Pavir.3NG181000, Pavir.J435900, Pavir.9NG110700, Pavir.3NG125600, Pavir.9NG306400, Pavir.2KG159000, Pavir.8NG318000, Pavir.5NG277100, Pavir.5KG433000, Pavir.6NG336300, Pavir.J418100, Pavir.2KG489500, Pavir.1KG373000, Pavir.3NG234100, Pavir.3NG052800, Pavir.3KG513200, Pavir.2KG071700, Pavir.1NG044500, Pavir.1NG130300, Pavir.4KG356800, Pavir.2NG429800, Pavir.2NG580500, Pavir.3KG098700, Pavir.4NG267000,
Pavir.5NG176400, Pavir.5KG684000, Pavir.7NG197400, Pavir.6NG085500, Pavir.9NG822700, Pavir.3NG231200, Pavir.1KG296400, Pavir.2NG165300, Pavir.8NG016400, Pavir.2KG087100, Pavir.9KG222300, Pavir.2KG518900, Pavir.9KG244600, Pavir.9NG290000, Pavir.4NG163800, Pavir.2KG417000, Pavir.5KG031200, Pavir.9NG304500, Pavir.1KG235900, Pavir.6KG374200, Pavir.2NG386600, Pavir.6KG028000, Pavir.9NG847800, Pavir.7KG141000, Pavir.J449100,
Pavir.9KG302800, Pavir.3KG453500, Pavir.J328400, Pavir.1KG450100, Pavir.5KG513300, Pavir.J776700, Pavir.3KG099000, Pavir.8NG248300, Pavir.1NG352700, Pavir.9KG069400, Pavir.9KG040600, Pavir.9KG353300, Pavir.7KG284100, Pavir.3KG440400, Pavir.9KG606800, Pavir.3KG343300, Pavir.5KG058400, Pavir.9NG483200, Pavir.5KG650800, Pavir.8KG348600, Pavir.2KG508300, Pavir.2NG294200, Pavir.4NG286300, Pavir.9KG473300, Pavir.2KG034400,
Pavir.6NG046400, Pavir.8KG281700, Pavir.5KG546000, Pavir.1NG047600, Pavir.5KG483300, Pavir.2NG266100, Pavir.9KG027800, Pavir.J061400, Pavir.3KG079700, Pavir.9KG086200, Pavir.4NG203300, Pavir.8NG167200, Pavir.6NG273000, Pavir.4KG338300, Pavir.5NG479300, Pavir.2NG248000, Pavir.1NG284000, Pavir.2KG561700, Pavir.J200500, Pavir.9KG539100, Pavir.5NG575400, Pavir.1NG248600, Pavir.3KG418700, Pavir.8NG021200, Pavir.5NG492600,
Pavir.3KG472100, Pavir.7NG286600, Pavir.2KG480000, Pavir.8KG085200, Pavir.9KG212200, Pavir.1KG309700, Pavir.3KG181800, Pavir.2NG451100, Pavir.J677000, Pavir.9NG518300, Pavir.9NG026700, Pavir.9KG450700, Pavir.5NG534500, Pavir.9NG086800, Pavir.8NG063300, Pavir.5NG452800, Pavir.4NG119900, Pavir.9KG116400, Pavir.1NG214900, Pavir.8NG346600, Pavir.7KG205800, Pavir.4NG062600, Pavir.7NG372900, Pavir.3KG543900, Pavir.2KG279900,
Pavir.2KG043000, Pavir.5NG591600, Pavir.4NG336500, Pavir.4KG096500, Pavir.1KG162800, Pavir.1KG012800, Pavir.5KG594200, Pavir.7NG205400, Pavir.5KG106800, Pavir.J385600, Pavir.2KG065600, Pavir.8KG084700, Pavir.6NG039900, Pavir.8NG271600, Pavir.7KG349900, Pavir.5KG032800, Pavir.1KG102800, Pavir.1NG161900, Pavir.4NG137200, Pavir.9NG833800, Pavir.3KG489700, Pavir.3KG502900, Pavir.8NG245500, Pavir.2NG636700, Pavir.J100000,
Pavir.7NG308500, Pavir.2KG569100, Pavir.5KG768600, Pavir.9NG405500, Pavir.9KG242600, Pavir.9KG405700, Pavir.1KG339700, Pavir.5KG696900, Pavir.9KG427200, Pavir.5KG286500, Pavir.J679700, Pavir.1NG541700, Pavir.4NG212900, Pavir.8KG297500, Pavir.6KG007800, Pavir.2KG029800, Pavir.3KG155600, Pavir.1NG238300, Pavir.5NG168600, Pavir.J395700, Pavir.2NG597600, Pavir.J096800, Pavir.2KG364700, Pavir.2KG137000, Pavir.2KG475100,
Pavir.9KG247700, Pavir.2NG171000, Pavir.6KG022400, Pavir.1NG042600, Pavir.7NG322900, Pavir.9NG098100, Pavir.8NG225900, Pavir.1NG091700, Pavir.9NG773400, Pavir.7KG184400, Pavir.J049000, Pavir.9KG198600, Pavir.4NG196600, Pavir.9NG826000, Pavir.9NG744800, Pavir.6NG257500, Pavir.3KG402600, Pavir.6KG092000, Pavir.7KG034900, Pavir.3KG274300, Pavir.7KG417700, Pavir.J267200, Pavir.5KG045900, Pavir.5KG431800, Pavir.9NG314100,
Pavir.9NG597700, Pavir.6NG131800, Pavir.6KG024700, Pavir.3NG171700, Pavir.1KG429600, Pavir.8KG066700, Pavir.7NG445500, Pavir.3KG378000, Pavir.1KG415900, Pavir.4NG076400, Pavir.3NG208700, Pavir.9KG487400, Pavir.7KG351900, Pavir.9KG011500, Pavir.9NG194200, Pavir.3KG270800, Pavir.8KG101400, Pavir.8NG271400, Pavir.5NG214600, Pavir.9NG704500, Pavir.6KG362100, Pavir.9NG011900, Pavir.4NG217200, Pavir.1KG104800, Pavir.1NG212000,
Pavir.3KG066100, Pavir.2KG317000, Pavir.1NG069200, Pavir.9KG504600, Pavir.5NG178900, Pavir.2NG461500, Pavir.5NG267500, Pavir.9KG348800, Pavir.2NG280200, Pavir.2KG008400, Pavir.1KG008700, Pavir.3KG469800, Pavir.6KG070400, Pavir.6KG327000, Pavir.1KG356000, Pavir.5KG145400, Pavir.1NG144000, Pavir.J112100, Pavir.5NG644500, Pavir.J499500, Pavir.3NG114400, Pavir.1KG186900, Pavir.2NG439500, Pavir.6KG380300, Pavir.J276400,
Pavir.2NG307100, Pavir.5KG560000, Pavir.5KG507200, Pavir.6KG262200, Pavir.J061100, Pavir.3KG367400, Pavir.2NG434600, Pavir.9KG108200, Pavir.3KG318200, Pavir.8NG164500, Pavir.2KG523100, Pavir.J530200, Pavir.5KG479200, Pavir.1NG513600, Pavir.5NG408600, Pavir.3NG241100, Pavir.4NG167800, Pavir.2NG634600, Pavir.J220600, Pavir.4KG090200, Pavir.J766400, Pavir.J616700, Pavir.2KG200300, Pavir.8KG017500, Pavir.7KG283100,
Pavir.1NG475900, Pavir.5NG458600, Pavir.2KG493300, Pavir.1KG181600, Pavir.9KG462600, Pavir.1KG372300, Pavir.4KG133700, Pavir.5NG156400, Pavir.1NG565300, Pavir.4KG310200, Pavir.5KG354300, Pavir.4NG161600, Pavir.5KG272900, Pavir.J294500, Pavir.8KG269800, Pavir.9NG694600, Pavir.9KG239800, Pavir.5KG053200, Pavir.4KG410400, Pavir.5NG627100, Pavir.2NG220100, Pavir.2NG478000, Pavir.2KG275200, Pavir.3KG432500, Pavir.3NG205600,
Pavir.5KG613500, Pavir.7KG095000, Pavir.5KG327300, Pavir.8KG369300, Pavir.9NG736600, Pavir.6KG335300, Pavir.J392000, Pavir.2KG442300, Pavir.9NG014000, Pavir.1NG015800, Pavir.8KG384300, Pavir.4KG247500, Pavir.9NG326700, Pavir.5NG185000, Pavir.9NG203400, Pavir.2NG149900, Pavir.5NG433300, Pavir.3KG261000, Pavir.7KG434800, Pavir.1NG210200, Pavir.7KG178900, Pavir.3KG026300, Pavir.3NG198700, Pavir.1NG441400, Pavir.5KG409500,
Pavir.6NG265500, Pavir.8KG307300, Pavir.2KG365300, Pavir.9KG545400, Pavir.2KG409800, Pavir.4KG337400, Pavir.3KG496100, Pavir.7NG282400, Pavir.5NG042000, Pavir.3NG290200, Pavir.1NG544000, Pavir.J565300, Pavir.1NG421600, Pavir.5KG673000, Pavir.2NG181600, Pavir.2NG610200, Pavir.5NG336500, Pavir.8NG175400, Pavir.8NG001400, Pavir.8NG192800, Pavir.9KG384800, Pavir.5KG725900, Pavir.2NG386000, Pavir.8KG154000, Pavir.8NG354600,
Pavir.J773400, Pavir.2NG428900, Pavir.J759400, Pavir.4NG001100, Pavir.5KG096000, Pavir.2NG442200, Pavir.9NG407200, Pavir.7NG172400, Pavir.2NG440600, Pavir.3KG133800, Pavir.7KG133400, Pavir.2NG072100, Pavir.1NG422600, Pavir.4KG218500, Pavir.6NG318100, Pavir.5NG149400, Pavir.6KG116300, Pavir.4KG175800, Pavir.1KG548200, Pavir.1NG483800, Pavir.3NG087600, Pavir.1KG438600, Pavir.3KG017000, Pavir.3KG452000, Pavir.2NG083500,
Pavir.2KG381500, Pavir.5KG713300, Pavir.1KG057800, Pavir.6KG042100, Pavir.9KG502800, Pavir.8NG157400, Pavir.9KG392600, Pavir.8NG063900, Pavir.1KG006200, Pavir.2NG126200, Pavir.7KG162800, Pavir.9NG595200, Pavir.7NG096000, Pavir.7NG361800, Pavir.4NG217000, Pavir.3KG124100, Pavir.1KG292300, Pavir.4NG072300, Pavir.2KG379500, Pavir.9NG673100, Pavir.8KG390700, Pavir.7NG392200, Pavir.2KG291600, Pavir.4KG195400, Pavir.7KG380900,
Pavir.5KG047200, Pavir.2NG003100, Pavir.4KG311600, Pavir.2NG372700, Pavir.4KG079900, Pavir.7NG088000, Pavir.3NG232100, Pavir.2KG121500, Pavir.9NG580300, Pavir.6NG111700, Pavir.2KG186700, Pavir.J477300, Pavir.5NG645400, Pavir.5NG293700, Pavir.9KG589000, Pavir.J364200, Pavir.9NG263200, Pavir.9NG465800, Pavir.J209500, Pavir.7KG371300, Pavir.7KG246200, Pavir.1NG149900, Pavir.2NG215500, Pavir.2NG283200, Pavir.1NG498000,
Pavir.9KG281800, Pavir.5NG132300, Pavir.3KG401800, Pavir.J470800, Pavir.J416300, Pavir.6KG394100, Pavir.6NG266400, Pavir.4NG242000, Pavir.8NG024700, Pavir.4KG241100, Pavir.3KG289200, Pavir.5KG653300, Pavir.2NG331200, Pavir.6NG205000, Pavir.9NG540100, Pavir.7KG180800, Pavir.4KG179300, Pavir.3KG467400, Pavir.6KG063600, Pavir.4KG411800, Pavir.5NG281000, Pavir.4KG171300, Pavir.5NG064200, Pavir.2NG607800, Pavir.6KG364900,
Pavir.2KG171800, Pavir.9NG369300, Pavir.1KG305300, Pavir.1NG304900, Pavir.5KG343100, Pavir.5KG211100, Pavir.2NG444700, Pavir.1NG365400, Pavir.J679000, Pavir.8NG051100, Pavir.2KG307700, Pavir.J362400, Pavir.1NG049300, Pavir.5NG622400, Pavir.5KG338700, Pavir.5NG187200, Pavir.4NG290000, Pavir.4KG198600, Pavir.5NG475700, Pavir.8KG285700, Pavir.1NG382500, Pavir.1KG102300, Pavir.2NG244100, Pavir.8NG339700, Pavir.4KG050000,
Pavir.4NG333100, Pavir.3NG180700, Pavir.8KG370300, Pavir.9NG610700, Pavir.8NG043700, Pavir.J495400, Pavir.3NG208300, Pavir.5NG423300, Pavir.7KG416000, Pavir.7KG089800, Pavir.8NG021300, Pavir.9KG613200, Pavir.5KG341300, Pavir.7KG175100, Pavir.9NG028800, Pavir.8KG233900, Pavir.1KG508200, Pavir.5KG237000, Pavir.8KG160200, Pavir.9KG350400, Pavir.6NG269800, Pavir.1NG299100, Pavir.9NG708000, Pavir.3NG100400, Pavir.6NG147200,
Pavir.4NG270200, Pavir.3KG519900, Pavir.4NG339600, Pavir.7NG046900, Pavir.9KG068900, Pavir.1KG387700, Pavir.4KG040600, Pavir.3NG128700, Pavir.9NG209000, Pavir.1NG398100, Pavir.6KG284000, Pavir.9KG656200, Pavir.J031600, Pavir.2NG187300, Pavir.5NG013600, Pavir.7KG428100, Pavir.2KG077900, Pavir.8NG120300, Pavir.1KG224200, Pavir.2KG515900, Pavir.3KG538700, Pavir.4KG262900, Pavir.2NG636000, Pavir.9KG139400, Pavir.J399900,
Pavir.5KG581200, Pavir.6KG338700, Pavir.2NG372900, Pavir.1KG549700, Pavir.5KG414100, Pavir.J401400, Pavir.1NG055400, Pavir.3KG575300, Pavir.4NG312800, Pavir.J277500, Pavir.9KG554300, Pavir.9KG314000, Pavir.6KG099900, Pavir.9KG008800, Pavir.3NG240000, Pavir.5NG028800, Pavir.9KG086600, Pavir.9NG321300, Pavir.3KG263400, Pavir.5KG446300, Pavir.9KG337100, Pavir.6KG270400, Pavir.3KG543800, Pavir.2NG628500, Pavir.2NG559900,
Pavir.9KG431900, Pavir.6KG207900, Pavir.1KG130200, Pavir.6KG139000, Pavir.5NG191100, Pavir.1NG106300, Pavir.9NG212000, Pavir.5NG572700, Pavir.1NG280200, Pavir.1NG530200, Pavir.4KG040700, Pavir.7NG067200, Pavir.2NG203000, Pavir.2NG321400, Pavir.1KG344800, Pavir.7KG134600, Pavir.5KG637300, Pavir.1NG151800, Pavir.6KG151900, Pavir.8KG299500, Pavir.5NG052400, Pavir.J590500, Pavir.J587500, Pavir.1KG540100, Pavir.8KG272800,
Pavir.4KG243400, Pavir.3KG214800, Pavir.9NG760600, Pavir.4NG195300, Pavir.4NG276200, Pavir.1KG279400, Pavir.9KG307700, Pavir.5KG405500, Pavir.2KG174900, Pavir.1KG075200, Pavir.8NG297800, Pavir.9KG030000, Pavir.7KG352300, Pavir.J581900, Pavir.9KG189400, Pavir.2NG616000, Pavir.8NG032200, Pavir.1NG395500, Pavir.2NG040300, Pavir.8NG251700, Pavir.2KG555100, Pavir.5KG487600, Pavir.9KG089900, Pavir.3KG335500, Pavir.6NG024000,
Pavir.J093500, Pavir.3NG326300, Pavir.3KG542800, Pavir.3NG027100, Pavir.1KG181400, Pavir.6NG297600, Pavir.3NG039300, Pavir.4NG113700, Pavir.1NG065900, Pavir.4KG397700, Pavir.5NG585600, Pavir.6KG090600, Pavir.5KG425300, Pavir.2NG425500, Pavir.J554100, Pavir.8KG362100, Pavir.1NG269100, Pavir.7NG160700, Pavir.2KG020900, Pavir.3KG393700, Pavir.2NG233700, Pavir.5KG311200, Pavir.8KG371200, Pavir.2NG301200, Pavir.8NG186700,
Pavir.2NG511100, Pavir.8NG021400, Pavir.1KG314400, Pavir.3NG241300, Pavir.6NG041400, Pavir.1NG249200, Pavir.4KG094700, Pavir.5NG212900, Pavir.5KG128900, Pavir.3NG074300, Pavir.4KG321200, Pavir.9KG367600, Pavir.7KG173700, Pavir.1NG067400, Pavir.2KG552200, Pavir.2NG524300, Pavir.J211000, Pavir.1NG340300, Pavir.5KG373300, Pavir.4KG152600, Pavir.5KG180700, Pavir.4KG388400, Pavir.1NG085500, Pavir.5KG390900, Pavir.6NG089800,
Pavir.6KG290100, Pavir.2KG014400, Pavir.9KG140300, Pavir.1KG342900, Pavir.J177800, Pavir.9KG559800, Pavir.1NG558100, Pavir.9NG351500, Pavir.9KG435600, Pavir.8KG125100, Pavir.9NG814000, Pavir.4KG205900, Pavir.3KG472400, Pavir.9NG194300, Pavir.9NG747500, Pavir.8NG278000, Pavir.3KG489900, Pavir.1KG111400, Pavir.9NG573900, Pavir.7KG304500, Pavir.3KG154500, Pavir.9NG762500, Pavir.5NG154900, Pavir.4KG002200, Pavir.6NG295400,
Pavir.6NG214000, Pavir.9KG122900, Pavir.6NG155400, Pavir.7KG150900, Pavir.3NG208800, Pavir.7NG028400, Pavir.2KG085900, Pavir.5NG047300, Pavir.2KG294300, Pavir.3KG306100, Pavir.3KG537600, Pavir.8KG114400, Pavir.5NG278100, Pavir.9NG286400, Pavir.J781700, Pavir.2NG219200, Pavir.6KG297200, Pavir.8NG324500, Pavir.6KG260700, Pavir.7KG227700, Pavir.9NG518400, Pavir.2KG363200, Pavir.3KG191200, Pavir.2NG530100, Pavir.2KG229800,
Pavir.2KG574900, Pavir.9NG854600, Pavir.3KG537500, Pavir.6NG090000, Pavir.1NG080100, Pavir.2KG339300, Pavir.3KG011100, Pavir.5NG398500, Pavir.5KG718200, Pavir.3KG555100, Pavir.2KG056200, Pavir.7KG412600, Pavir.9NG127500, Pavir.1KG555400, Pavir.9NG514700, Pavir.J095300, Pavir.2NG442900, Pavir.3KG421400, Pavir.3KG209300, Pavir.9NG547300, Pavir.5KG517000, Pavir.2KG516000, Pavir.1NG273700, Pavir.3KG343000, Pavir.3KG304800,
Pavir.9NG335300, Pavir.4KG385700, Pavir.3NG228300, Pavir.6KG149800, Pavir.5KG286100, Pavir.6KG334600, Pavir.9KG597200, Pavir.2NG080900, Pavir.3KG098800, Pavir.4KG063000, Pavir.8KG045900, Pavir.J539600, Pavir.3NG278900, Pavir.9NG467500, Pavir.8NG239100, Pavir.5KG323200, Pavir.1NG429200, Pavir.8NG090200, Pavir.3KG125700, Pavir.5KG603500, Pavir.7NG152600, Pavir.1KG459800, Pavir.J084200, Pavir.1KG316700, Pavir.6NG262400,
Pavir.6NG175300, Pavir.3KG573900, Pavir.J406300, Pavir.7NG404100, Pavir.7NG083700, Pavir.6KG323500, Pavir.9KG327300, Pavir.9KG466500, Pavir.9KG129500, Pavir.6KG336900, Pavir.9NG605700, Pavir.9KG142400, Pavir.2NG619200, Pavir.2NG158600, Pavir.4KG278100, Pavir.5KG710300, Pavir.9NG399200, Pavir.5KG577500, Pavir.5KG485200, Pavir.9KG634900, Pavir.4NG226600, Pavir.8NG354000, Pavir.J437500, Pavir.2KG150700, Pavir.6NG033000,
Pavir.8KG246800, Pavir.6KG198800, Pavir.1NG024200, Pavir.J399400, Pavir.1NG046500, Pavir.2NG074100, Pavir.9NG033500, Pavir.9NG527900, Pavir.8NG184100, Pavir.J625700, Pavir.5NG033000, Pavir.2KG205400, Pavir.3KG186900, Pavir.4KG128400, Pavir.J712300, Pavir.3KG180600, Pavir.5KG749000, Pavir.5NG582400, Pavir.9KG282400, Pavir.1KG036300, Pavir.9NG197600, Pavir.J452000, Pavir.5NG193900, Pavir.9KG052600, Pavir.2NG067100,
Pavir.1NG486100, Pavir.3NG263300, Pavir.2NG201500, Pavir.5NG173100, Pavir.3KG104300, Pavir.2NG346000, Pavir.3KG515300, Pavir.4KG163300, Pavir.2KG489100, Pavir.9NG791100, Pavir.8NG114200, Pavir.2NG424900, Pavir.4KG340100, Pavir.2KG495700, Pavir.J207500, Pavir.8NG342000, Pavir.J243500, Pavir.5NG379700, Pavir.1NG534100, Pavir.6NG303000, Pavir.J408400, Pavir.2NG021300, Pavir.1NG514900, Pavir.2NG500600, Pavir.6NG104800,
Pavir.8KG384400, Pavir.J518100, Pavir.J499100, Pavir.4NG177400, Pavir.4KG375700, Pavir.2NG408200, Pavir.6KG357000, Pavir.3KG354700, Pavir.5NG556900, Pavir.8KG376900, Pavir.9KG086700, Pavir.5NG198800, Pavir.5NG282100, Pavir.5NG539700, Pavir.5KG566300, Pavir.3KG450100, Pavir.6KG316200, Pavir.8KG244800, Pavir.5KG074300, Pavir.3KG081800, Pavir.9KG356700, Pavir.6NG284200, Pavir.8KG303200, Pavir.3KG483000, Pavir.1NG154600,
Pavir.7NG388900, Pavir.9KG474700, Pavir.2NG414300, Pavir.J406200, Pavir.J618300, Pavir.2KG037200, Pavir.4NG134900, Pavir.5KG030000, Pavir.7KG429200, Pavir.9NG102300, Pavir.9KG427400, Pavir.7KG210500, Pavir.9KG268800, Pavir.1KG222100, Pavir.8KG082200, Pavir.6NG349600, Pavir.4NG292600, Pavir.1KG259400, Pavir.1NG440700, Pavir.4NG301800, Pavir.9NG233100, Pavir.3KG504700, Pavir.1NG541500, Pavir.5NG055200, Pavir.3NG259000,
Pavir.5KG408900, Pavir.6NG293700, Pavir.5KG041400, Pavir.8KG132000, Pavir.8KG219700, Pavir.3KG127800, Pavir.2NG142600, Pavir.9NG750600, Pavir.2KG544700, Pavir.9NG556100, Pavir.J008700, Pavir.2NG422900, Pavir.2KG051600, Pavir.5KG075000, Pavir.3KG058600, Pavir.7NG398300, Pavir.5KG473900, Pavir.4NG270500, Pavir.7NG378200, Pavir.7KG379900, Pavir.7KG391800, Pavir.8NG022500, Pavir.5NG284800, Pavir.5KG453500, Pavir.2KG154100,
Pavir.6KG081400, Pavir.8KG108800, Pavir.5NG615700, Pavir.2KG593900, Pavir.2KG337100, Pavir.8KG354200, Pavir.3NG088400, Pavir.J244500, Pavir.8KG023100, Pavir.2KG423600, Pavir.J550800, Pavir.4NG116800, Pavir.8KG159200, Pavir.7NG366800, Pavir.5NG628300, Pavir.J358400, Pavir.1NG081100, Pavir.2KG513500, Pavir.7KG352200, Pavir.8NG271300, Pavir.9NG084300, Pavir.8NG080800, Pavir.3KG540800, Pavir.6KG394800, Pavir.2NG218400,
Pavir.4NG143800, Pavir.9KG618000, Pavir.9NG229600, Pavir.7NG147500, Pavir.9NG691900, Pavir.5NG071600, Pavir.7NG105300, Pavir.4NG140000, Pavir.4KG218700, Pavir.5NG002300, Pavir.9NG835000, Pavir.9NG381000, Pavir.2NG000600, Pavir.5KG138100, Pavir.3NG126800, Pavir.8KG031400, Pavir.2NG323300, Pavir.5KG071300, Pavir.9KG402000, Pavir.8NG279900, Pavir.5NG318800, Pavir.9NG445500, Pavir.5KG052600, Pavir.3KG185500, Pavir.8KG365500,
Pavir.6KG253700, Pavir.1KG019300, Pavir.5NG087300, Pavir.9NG515700, Pavir.1KG347400, Pavir.4NG002200, Pavir.5KG097500, Pavir.5KG422600, Pavir.8KG055400, Pavir.6NG310300, Pavir.6NG021000, Pavir.7KG237800, Pavir.1KG481200, Pavir.9NG769100, Pavir.1KG236400, Pavir.5KG202400, Pavir.5NG205800, Pavir.4KG223700, Pavir.5NG497300, Pavir.2NG457900, Pavir.9KG230400, Pavir.9KG365000, Pavir.9NG447900, Pavir.9NG454200, Pavir.8KG014200,
Pavir.9NG321600, Pavir.1NG228600, Pavir.3NG002600, Pavir.7NG153600, Pavir.7KG405700, Pavir.3KG246900, Pavir.7KG226500, Pavir.1KG428200, Pavir.4NG196400, Pavir.1NG292300, Pavir.1KG429300, Pavir.6KG173400, Pavir.1KG305500, Pavir.5NG580600, Pavir.2KG068000, Pavir.1KG036400, Pavir.3KG311500, Pavir.1KG200400, Pavir.4KG207200, Pavir.9NG487600, Pavir.5KG269000, Pavir.7NG136500, Pavir.7NG378300, Pavir.6NG117200, Pavir.7NG293900,
Pavir.5KG003800, Pavir.J666900, Pavir.1NG500700, Pavir.5NG501900, Pavir.1NG514700, Pavir.1NG393200, Pavir.3NG215900, Pavir.5KG192700, Pavir.3KG364000, Pavir.2KG488400, Pavir.8KG030500, Pavir.2KG074700, Pavir.2KG522800, Pavir.J190300, Pavir.5KG696200, Pavir.2KG276100, Pavir.7KG017700, Pavir.2KG046300, Pavir.6KG030600, Pavir.5KG015700, Pavir.9KG639700, Pavir.4KG235000, Pavir.J090600, Pavir.3KG287700, Pavir.8KG005700,
Pavir.7NG432300, Pavir.5KG197200, Pavir.7KG264900, Pavir.6NG207800, Pavir.2KG085700, Pavir.9NG100800, Pavir.7KG157500, Pavir.J462500, Pavir.9NG769900, Pavir.8NG106600, Pavir.3NG118000, Pavir.5NG437400, Pavir.3KG524400, Pavir.9KG112400, Pavir.2NG283800, Pavir.2NG010100, Pavir.9KG028000, Pavir.4KG329200, Pavir.2NG439800, Pavir.1KG250200, Pavir.1NG509500, Pavir.5KG723700, Pavir.6KG316500, Pavir.2NG415300, Pavir.2NG087900,
Pavir.3KG212700, Pavir.6KG293800, Pavir.9NG753500, Pavir.7NG288800, Pavir.1NG047100, Pavir.J581000, Pavir.1KG204200, Pavir.3NG133600, Pavir.2KG228200, Pavir.3NG134300, Pavir.J507900, Pavir.2KG349600, Pavir.9KG207200, Pavir.5NG381700, Pavir.1NG520800, Pavir.4NG078900, Pavir.6NG331600, Pavir.8KG044600, Pavir.6NG121000, Pavir.5KG500700, Pavir.J562400, Pavir.7NG229400, Pavir.9NG672200, Pavir.J566000, Pavir.9NG108000,
Pavir.5NG267800, Pavir.J206600, Pavir.1KG374100, Pavir.8KG300200, Pavir.7NG132600, Pavir.7NG324500, Pavir.2NG045200, Pavir.2KG190500, Pavir.7KG100000, Pavir.6KG205200, Pavir.3KG153600, Pavir.3KG414100, Pavir.5KG458300, Pavir.9NG299700, Pavir.6KG104100, Pavir.1KG062600, Pavir.J172600, Pavir.1KG140100, Pavir.4KG358100, Pavir.7NG049000, Pavir.3KG544100, Pavir.9NG836600, Pavir.5KG618600, Pavir.7KG413600, Pavir.4NG047800,
Pavir.4KG409200, Pavir.9KG296400, Pavir.9KG130800, Pavir.3NG039900, Pavir.9KG246100, Pavir.4KG034300, Pavir.8NG046100, Pavir.7KG203500, Pavir.1NG451300, Pavir.9KG427300, Pavir.7NG161800, Pavir.J093900, Pavir.3KG543600, Pavir.3NG201300, Pavir.7NG282500, Pavir.3KG225600, Pavir.3KG513500, Pavir.7KG353500, Pavir.J761000, Pavir.4KG343500, Pavir.3NG153900, Pavir.5NG483200, Pavir.2NG029200, Pavir.J105100, Pavir.1KG156300
